Organism: Vaccinium macrocarpon
Source: MapMan bin assignment (PLAZA 5.0)

Genes assigned to this bin (1):
- vmacro15960

MapMan bin: Coenzyme metabolism > chlorophyll metabolism > chlorophyll biosynthesis > magnesium-chelatase complex > component CHLI
Identifier: 7.13.1.1.3
Parent bin: Coenzyme metabolism > chlorophyll metabolism > chlorophyll biosynthesis > magnesium-chelatase complex
